Toluene degradation - Arachidicoccus terrestris
KEGG pathway atee00623
Organism: Arachidicoccus terrestris (Prokaryotes > Bacteria > Bacteroidota > Arachidicoccus)
Derived from the reference map by orthology, which does not show that the pathway is active here.
Class: Metabolism > Xenobiotics biodegradation and metabolism

Reactions
- 3-Chloro-2-methyldienelactone => 3-Chloro-2-methylmaleylacetate. 3-Chloro-2-methyldienelactone + H2O <=> 3-Chloro-2-methylmaleylacetate (R09220, EC 3.1.1.45). Catalysed by carboxymethylenebutenolidase: K9M52_15385.
- 2-Chloro-5-methyl-cis-dienelactone => 2-Chloro-5-methylmaleylacetate. 2-Chloro-5-methyl-cis-dienelactone + H2O <=> 2-Chloro-5-methylmaleylacetate (R09222, EC 3.1.1.45). Catalysed by carboxymethylenebutenolidase: K9M52_15385.
